One subsystem of AGORA2 Parasutterella excrementihominis YIT 11859, a genome-scale metabolic model of Parasutterella excrementihominis YIT 11859, version 2.01: 115 reactions and 11 genes.
Reactions are grouped by the subsystem they have in other AGORA2 strains.

1. enoyl-[acyl-carrier-protein] reductase (NADH) (n-C10:0), EC 1.3.1.9
   proton + Nicotinamide adenine dinucleotide - reduced + trans-Dec-2-enoyl-[acyl-carrier protein] -> Decanoyl-ACP (n-C10:0ACP) + Nicotinamide adenine dinucleotide  (cytoplasm)
   Genes: g.3277.peg.601 or g.3277.peg.937
   MetaNetX MNXR68768

2. 3-oxoacyl-[acyl-carrier-protein] synthase (n-C12:0), EC 2.3.1.41
   Decanoyl-ACP (n-C10:0ACP) + proton + Malonyl-[acyl-carrier protein] -> 3-Oxododecanoyl-[acyl-carrier protein] + acyl carrier protein + Carbon dioxide  (cytoplasm)
   Genes: g.3277.peg.1752 and g.3277.peg.1793
   MetaNetX MNXR81381

3. 3-oxoacyl-[acyl-carrier-protein] reductase (n-C12:0), EC 1.1.1.100
   3-Oxododecanoyl-[acyl-carrier protein] + proton + Nicotinamide adenine dinucleotide phosphate - reduced <-> (R)-3-Hydroxydodecanoyl-[acyl-carrier protein] + Nicotinamide adenine dinucleotide phosphate  (cytoplasm)
   Genes: g.3277.peg.1959
   MetaNetX MNXR68184

4. Fatty-acyl-ACP synthase (n-C14:0ACP), reversed
   acyl carrier protein + Carbon dioxide + Water + Myristoyl-ACP (n-C14:0ACP) + 2 Nicotinamide adenine dinucleotide phosphate -> Dodecanoyl-ACP (n-C12:0ACP) + 3 proton + Malonyl-[acyl-carrier protein] + 2 Nicotinamide adenine dinucleotide phosphate - reduced  (cytoplasm)
   MetaNetX MNXR55397

5. 3-oxoacyl-[acyl-carrier-protein] synthase (n-C14:0), EC 2.3.1.41
   Dodecanoyl-ACP (n-C12:0ACP) + proton + Malonyl-[acyl-carrier protein] -> 3-Oxotetradecanoyl-[acyl-carrier protein] + acyl carrier protein + Carbon dioxide  (cytoplasm)
   Genes: g.3277.peg.1793 and g.3277.peg.1752
   MetaNetX MNXR81382

6. 3-oxoacyl-[acyl-carrier-protein] reductase (n-C14:0), EC 1.1.1.100
   3-Oxotetradecanoyl-[acyl-carrier protein] + proton + Nicotinamide adenine dinucleotide phosphate - reduced <-> (R)-3-Hydroxytetradecanoyl-[acyl-carrier protein] + Nicotinamide adenine dinucleotide phosphate  (cytoplasm)
   Genes: g.3277.peg.1959
   MetaNetX MNXR68185

7. 3-oxoacyl-[acyl-carrier-protein] synthase (n-C10:0), EC 2.3.1.41
   proton + Malonyl-[acyl-carrier protein] + Octanoyl-ACP (n-C8:0ACP) -> 3-Oxodecanoyl-[acyl-carrier protein] + acyl carrier protein + Carbon dioxide  (cytoplasm)
   Genes: g.3277.peg.1793 and g.3277.peg.1752
   MetaNetX MNXR81380

8. 3-oxoacyl-[acyl-carrier-protein] reductase (n-C10:0), EC 1.1.1.100
   3-Oxodecanoyl-[acyl-carrier protein] + proton + Nicotinamide adenine dinucleotide phosphate - reduced <-> (R)-3-Hydroxydecanoyl-[acyl-carrier protein] + Nicotinamide adenine dinucleotide phosphate  (cytoplasm)
   Genes: g.3277.peg.1959
   MetaNetX MNXR68183

9. 10-methyl-undecanoyl-ACPmalonyl-[acyl-carrier-protein] C-acyltransferase (decarboxylating), EC 2.3.1.41
   10-methyl-undecanoyl-ACP + proton + Malonyl-[acyl-carrier protein] -> 12-methyl-3-oxo-tridecanoyl-ACP + acyl carrier protein + Carbon dioxide  (cytoplasm)
   Genes: g.3277.peg.1752 and g.3277.peg.1793
   MetaNetX MNXR47572

10. 12-methyl-3-oxo-tridecanoyl-ACPNADP+ oxidoreductase, EC 1.1.1.100
   12-methyl-3-oxo-tridecanoyl-ACP + proton + Nicotinamide adenine dinucleotide phosphate - reduced <-> 12-methyl-3-hydroxy-tridecanoyl-ACP + Nicotinamide adenine dinucleotide phosphate  (cytoplasm)
   Genes: g.3277.peg.1959
   MetaNetX MNXR27700

11. 10-methyl-dodecanoyl-ACPmalonyl-[acyl-carrier-protein] C-acyltransferase (decarboxylating), EC 2.3.1.41
   10-methyl-dodecanoyl-ACP + proton + Malonyl-[acyl-carrier protein] -> 12-methyl-3-oxo-tetra-decanoyl-ACP + acyl carrier protein + Carbon dioxide  (cytoplasm)
   Genes: g.3277.peg.1752 and g.3277.peg.1793
   MetaNetX MNXR47558

12. 12-methyl-3-oxo-tetra-decanoyl-ACPNADP+ oxidoreductase, EC 1.1.1.100
   12-methyl-3-oxo-tetra-decanoyl-ACP + proton + Nicotinamide adenine dinucleotide phosphate - reduced <-> 12-methyl-3-hydroxy-tetra-decanoyl-ACP + Nicotinamide adenine dinucleotide phosphate  (cytoplasm)
   Genes: g.3277.peg.1959
   MetaNetX MNXR27650

13. 12-methyl-3-hydroxy-tetra-decanoyl-ACP hydro-lyase, EC 4.2.1.59
   12-methyl-3-hydroxy-tetra-decanoyl-ACP -> 12-methyl-trans-tetra-dec-2-enoyl-ACP + Water  (cytoplasm)
   MetaNetX MNXR27651

14. 12-methyl-trans-tetra-dec-2-enoyl-ACPNAD+ oxidoreductase (A-specific), EC 1.3.1.9
   12-methyl-trans-tetra-dec-2-enoyl-ACP + proton + Nicotinamide adenine dinucleotide - reduced -> 12-methyl-tetra-decanoyl-ACP + Nicotinamide adenine dinucleotide  (cytoplasm)
   Genes: g.3277.peg.937 or g.3277.peg.601
   MetaNetX MNXR27711

15. 12-methyl-tetra-decanoyl-ACPmalonyl-[acyl-carrier-protein] C-acyltransferase (decarboxylating), EC 2.3.1.41
   12-methyl-tetra-decanoyl-ACP + proton + Malonyl-[acyl-carrier protein] -> 14-methyl-3-oxo-hexa-decanoyl-ACP + acyl carrier protein + Carbon dioxide  (cytoplasm)
   Genes: g.3277.peg.1752 and g.3277.peg.1793
   MetaNetX MNXR47559

16. 14-methyl-3-oxo-hexa-decanoyl-ACPNADP+ oxidoreductase, EC 1.1.1.100
   14-methyl-3-oxo-hexa-decanoyl-ACP + proton + Nicotinamide adenine dinucleotide phosphate - reduced <-> 14-methyl-3-hydroxy-hexa-decanoyl-ACP + Nicotinamide adenine dinucleotide phosphate  (cytoplasm)
   Genes: g.3277.peg.1959
   MetaNetX MNXR27654

17. 14-methyl-3-hydroxy-hexa-decanoyl-ACP hydro-lyase, EC 4.2.1.59
   14-methyl-3-hydroxy-hexa-decanoyl-ACP -> 14-methyl-trans-hexa-dec-2-enoyl-ACP + Water  (cytoplasm)
   MetaNetX MNXR27655

18. 14-methyl-trans-hexa-dec-2-enoyl-ACPNAD+ oxidoreductase (A-specific), EC 1.3.1.9
   14-methyl-trans-hexa-dec-2-enoyl-ACP + proton + Nicotinamide adenine dinucleotide - reduced -> 14-methyl-hexa-decanoyl-ACP + Nicotinamide adenine dinucleotide  (cytoplasm)
   Genes: g.3277.peg.937 or g.3277.peg.601
   MetaNetX MNXR27712

19. 11-methyl-dodecanoyl-ACPmalonyl-[acyl-carrier-protein] C-acyltransferase (decarboxylating), EC 2.3.1.41
   11-methyl-dodecanoyl-ACP + proton + Malonyl-[acyl-carrier protein] -> 13-methyl-3-oxo-tetra-decanoyl-ACP + acyl carrier protein + Carbon dioxide  (cytoplasm)
   Genes: g.3277.peg.1752 and g.3277.peg.1793
   MetaNetX MNXR47565

20. 13-methyl-3-oxo-tetra-decanoyl-ACPNADP+ oxidoreductase, EC 1.1.1.100
   13-methyl-3-oxo-tetra-decanoyl-ACP + proton + Nicotinamide adenine dinucleotide phosphate - reduced <-> 13-methyl-3-hydroxy-tetra-decanoyl-ACP + Nicotinamide adenine dinucleotide phosphate  (cytoplasm)
   Genes: g.3277.peg.1959
   MetaNetX MNXR27675

21. 13-methyl-3-hydroxy-tetra-decanoyl-ACP hydro-lyase, EC 4.2.1.59
   13-methyl-3-hydroxy-tetra-decanoyl-ACP -> 13-methyl-trans-tetra-dec-2-enoyl-ACP + Water  (cytoplasm)
   MetaNetX MNXR27676

22. 13-methyl-trans-tetra-dec-2-enoyl-ACPNAD+ oxidoreductase (A-specific), EC 1.3.1.9
   13-methyl-trans-tetra-dec-2-enoyl-ACP + proton + Nicotinamide adenine dinucleotide - reduced -> 13-methyl-tetra-decanoyl-ACP + Nicotinamide adenine dinucleotide  (cytoplasm)
   Genes: g.3277.peg.601 or g.3277.peg.937
   MetaNetX MNXR27717

23. 13-methyl-tetra-decanoyl-ACPmalonyl-[acyl-carrier-protein] C-acyltransferase (decarboxylating), EC 2.3.1.41
   13-methyl-tetra-decanoyl-ACP + proton + Malonyl-[acyl-carrier protein] -> 15-methyl-3-oxo-hexa-decanoyl-ACP + acyl carrier protein + Carbon dioxide  (cytoplasm)
   Genes: g.3277.peg.1752 and g.3277.peg.1793
   MetaNetX MNXR47566

24. 15-methyl-3-oxo-hexa-decanoyl-ACPNADP+ oxidoreductase, EC 1.1.1.100
   15-methyl-3-oxo-hexa-decanoyl-ACP + proton + Nicotinamide adenine dinucleotide phosphate - reduced <-> 15-methyl-3-hydroxy-hexa-decanoyl-ACP + Nicotinamide adenine dinucleotide phosphate  (cytoplasm)
   Genes: g.3277.peg.1959
   MetaNetX MNXR27679

25. 15-methyl-3-hydroxy-hexa-decanoyl-ACP hydro-lyase, EC 4.2.1.59
   15-methyl-3-hydroxy-hexa-decanoyl-ACP -> 15-methyl-trans-hexa-dec-2-enoyl-ACP + Water  (cytoplasm)
   MetaNetX MNXR27680

26. 15-methyl-trans-hexa-dec-2-enoyl-ACPNAD+ oxidoreductase (A-specific), EC 1.3.1.9
   15-methyl-trans-hexa-dec-2-enoyl-ACP + proton + Nicotinamide adenine dinucleotide - reduced -> 15-methyl-hexa-decanoyl-ACP + Nicotinamide adenine dinucleotide  (cytoplasm)
   Genes: g.3277.peg.937 or g.3277.peg.601
   MetaNetX MNXR27718

27. 3-oxoacyl-[acyl-carrier-protein] synthase (n-C12:1), EC 2.3.1.41
   cis-dec-3-enoyl-[acyl-carrier protein] (n-C10:1) + proton + Malonyl-[acyl-carrier protein] -> 3-oxo-cis-dodec-5-enoyl-[acyl-carrier protein] + acyl carrier protein + Carbon dioxide  (cytoplasm)

28. 12-methyl-tridecanoyl-ACPmalonyl-[acyl-carrier-protein] C-acyltransferase (decarboxylating), EC 2.3.1.41
   12-methyl-tridecanoyl-ACP + proton + Malonyl-[acyl-carrier protein] -> 14-methyl-3-oxo-pentadecanoyl-ACP + acyl carrier protein + Carbon dioxide  (cytoplasm)
   Genes: g.3277.peg.1793 and g.3277.peg.1752
   MetaNetX MNXR47573

29. 14-methyl-3-oxo-pentadecanoyl-ACPNADP+ oxidoreductase, EC 1.1.1.100
   14-methyl-3-oxo-pentadecanoyl-ACP + proton + Nicotinamide adenine dinucleotide phosphate - reduced <-> 14-methyl-3-hydroxy-pentadecanoyl-ACP + Nicotinamide adenine dinucleotide phosphate  (cytoplasm)
   Genes: g.3277.peg.1959
   MetaNetX MNXR27704

30. 3-oxoacyl-[acyl-carrier-protein] synthase (n-C14:1), EC 2.3.1.41
   cis-dodec-5-enoyl-[acyl-carrier protein] (n-C12:1) + proton + Malonyl-[acyl-carrier protein] -> 3-oxo-cis-myristol-7-eoyl-[acyl-carrier protein] + acyl carrier protein + Carbon dioxide  (cytoplasm)

31. 3-oxoacyl-[acyl-carrier-protein] synthase (n-C16:0), EC 2.3.1.41
   proton + Malonyl-[acyl-carrier protein] + Myristoyl-ACP (n-C14:0ACP) -> 3-Oxohexadecanoyl-[acyl-carrier protein] + acyl carrier protein + Carbon dioxide  (cytoplasm)
   Genes: g.3277.peg.1752 and g.3277.peg.1793
   MetaNetX MNXR81383

32. 3-oxoacyl-[acyl-carrier-protein] reductase (n-C16:0), EC 1.1.1.100
   3-Oxohexadecanoyl-[acyl-carrier protein] + proton + Nicotinamide adenine dinucleotide phosphate - reduced <-> R-3-hydroxypalmitoyl-[acyl-carrier protein] + Nicotinamide adenine dinucleotide phosphate  (cytoplasm)
   Genes: g.3277.peg.1959
   MetaNetX MNXR68186

33. 3-oxoacyl-[acyl-carrier-protein] synthase (n-C16:1), EC 2.3.1.41
   proton + Malonyl-[acyl-carrier protein] + cis-tetradec-7-enoyl-[acyl-carrier protein] (n-C14:1) -> 3-oxo-cis-palm-9-eoyl-[acyl-carrier protein] + acyl carrier protein + Carbon dioxide  (cytoplasm)

34. 3-oxoacyl-[acyl-carrier-protein] synthase (n-C18:0), EC 2.3.1.41
   proton + Malonyl-[acyl-carrier protein] + Palmitoyl-ACP (n-C16:0ACP) -> 3-Oxooctadecanoyl-[acyl-carrier protein] + acyl carrier protein + Carbon dioxide  (cytoplasm)
   Genes: g.3277.peg.1752 and g.3277.peg.1793
   MetaNetX MNXR79893

35. 3-oxoacyl-[acyl-carrier-protein] reductase (n-C18:0), EC 1.1.1.100
   3-Oxooctadecanoyl-[acyl-carrier protein] + proton + Nicotinamide adenine dinucleotide phosphate - reduced <-> (R)-3-Hydroxyoctadecanoyl-[acyl-carrier protein] + Nicotinamide adenine dinucleotide phosphate  (cytoplasm)
   Genes: g.3277.peg.1959
   MetaNetX MNXR27735

36. 3-oxoacyl-[acyl-carrier-protein] synthase (n-C18:1), EC 2.3.1.41
   proton + cis-hexadec-9-enoyl-[acyl-carrier protein] (n-C16:1) + Malonyl-[acyl-carrier protein] -> 3-oxo-cis-vacc-11-enoyl-[acyl-carrier protein] + acyl carrier protein + Carbon dioxide  (cytoplasm)

37. 2-methylpropionyl-ACPmalonyl-[acyl-carrier-protein] C-acyltransferase (decarboxylating), EC 2.3.1.41
   2-methylpropionyl-ACP,isobutyryl-ACP + proton + Malonyl-[acyl-carrier protein] -> 4-methyl-3-oxo-pentanoyl-ACP + acyl carrier protein + Carbon dioxide  (cytoplasm)
   Genes: g.3277.peg.1793 and g.3277.peg.1752
   MetaNetX MNXR47568

38. 4-methyl-3-oxo-pentanoyl-ACPNADP+ oxidoreductase, EC 1.1.1.100
   4-methyl-3-oxo-pentanoyl-ACP + proton + Nicotinamide adenine dinucleotide phosphate - reduced <-> 4-methyl-3-hydroxy-pentanoyl-ACP + Nicotinamide adenine dinucleotide phosphate  (cytoplasm)
   Genes: g.3277.peg.1959
   MetaNetX MNXR27684

39. 3-methylbutanoyl-ACPmalonyl-[acyl-carrier-protein] C-acyltransferase (decarboxylating), EC 2.3.1.41
   3-methylbutanoyl-ACP,isovaleryl-ACP + proton + Malonyl-[acyl-carrier protein] -> 5-methyl-3-oxo-hexanoyl-ACP + acyl carrier protein + Carbon dioxide  (cytoplasm)
   Genes: g.3277.peg.1752 and g.3277.peg.1793
   MetaNetX MNXR47561

40. 5-methyl-3-oxo-hexanoyl-ACPNADP+ oxidoreductase, EC 1.1.1.100
   5-methyl-3-oxo-hexanoyl-ACP + proton + Nicotinamide adenine dinucleotide phosphate - reduced <-> 5-methyl-3-hydroxy-hexanoyl-ACP + Nicotinamide adenine dinucleotide phosphate  (cytoplasm)
   Genes: g.3277.peg.1959
   MetaNetX MNXR27659

41. 5-methyl-3-hydroxy-hexanoyl-ACP hydro-lyase, EC 4.2.1.59
   5-methyl-3-hydroxy-hexanoyl-ACP -> 5-methyl-trans-hex-2-enoyl-ACP + Water  (cytoplasm)
   MetaNetX MNXR27660

42. 5-methyl-trans-hex-2-enoyl-ACPNAD+ oxidoreductase (A-specific), EC 1.3.1.9
   5-methyl-trans-hex-2-enoyl-ACP + proton + Nicotinamide adenine dinucleotide - reduced -> 5-methyl-hexanoyl-ACP + Nicotinamide adenine dinucleotide  (cytoplasm)
   Genes: g.3277.peg.601 or g.3277.peg.937
   MetaNetX MNXR27713

43. 5-methyl-hexanoyl-ACPmalonyl-[acyl-carrier-protein] C-acyltransferase (decarboxylating), EC 2.3.1.41
   5-methyl-hexanoyl-ACP + proton + Malonyl-[acyl-carrier protein] -> 7-methyl-3-oxo-octanoyl-ACP + acyl carrier protein + Carbon dioxide  (cytoplasm)
   Genes: g.3277.peg.1793 and g.3277.peg.1752
   MetaNetX MNXR47562

44. 7-methyl-3-oxo-octanoyl-ACPNADP+ oxidoreductase, EC 1.1.1.100
   7-methyl-3-oxo-octanoyl-ACP + proton + Nicotinamide adenine dinucleotide phosphate - reduced <-> 7-methyl-3-hydroxy-octanoyl-ACP + Nicotinamide adenine dinucleotide phosphate  (cytoplasm)
   Genes: g.3277.peg.1959
   MetaNetX MNXR27663

45. 7-methyl-3-hydroxy-octanoyl-ACP hydro-lyase, EC 4.2.1.59
   7-methyl-3-hydroxy-octanoyl-ACP -> 7-methyl-trans-oct-2-enoyl-ACP + Water  (cytoplasm)
   MetaNetX MNXR27664

46. 7-methyl-trans-oct-2-enoyl-ACPNAD+ oxidoreductase (A-specific), EC 1.3.1.9
   7-methyl-trans-oct-2-enoyl-ACP + proton + Nicotinamide adenine dinucleotide - reduced -> 7-methyl-octanoyl-ACP + Nicotinamide adenine dinucleotide  (cytoplasm)
   Genes: g.3277.peg.601 or g.3277.peg.937
   MetaNetX MNXR27714

47. 7-methyl-octanoyl-ACPmalonyl-[acyl-carrier-protein] C-acyltransferase (decarboxylating), EC 2.3.1.41
   7-methyl-octanoyl-ACP + proton + Malonyl-[acyl-carrier protein] -> 9-methyl-3-oxo-decanoyl-ACP + acyl carrier protein + Carbon dioxide  (cytoplasm)
   Genes: g.3277.peg.1793 and g.3277.peg.1752
   MetaNetX MNXR47563

48. 9-methyl-3-oxo-decanoyl-ACPNADP+ oxidoreductase, EC 1.1.1.100
   9-methyl-3-oxo-decanoyl-ACP + proton + Nicotinamide adenine dinucleotide phosphate - reduced <-> 9-methyl-3-hydroxy-decanoyl-ACP + Nicotinamide adenine dinucleotide phosphate  (cytoplasm)
   Genes: g.3277.peg.1959
   MetaNetX MNXR27667

49. 9-methyl-3-hydroxy-decanoyl-ACP hydro-lyase, EC 4.2.1.59
   9-methyl-3-hydroxy-decanoyl-ACP -> 9-methyl-trans-dec-2-enoyl-ACP + Water  (cytoplasm)
   MetaNetX MNXR27668

50. 9-methyl-trans-dec-2-enoyl-ACPNAD+ oxidoreductase (A-specific), EC 1.3.1.9
   9-methyl-trans-dec-2-enoyl-ACP + proton + Nicotinamide adenine dinucleotide - reduced -> 9-methyl-decanoyl-ACP + Nicotinamide adenine dinucleotide  (cytoplasm)
   Genes: g.3277.peg.937 or g.3277.peg.601
   MetaNetX MNXR27715

51. 9-methyl-decanoyl-ACPmalonyl-[acyl-carrier-protein] C-acyltransferase (decarboxylating), EC 2.3.1.41
   9-methyl-decanoyl-ACP + proton + Malonyl-[acyl-carrier protein] -> 11-methyl-3-oxo-dodecanoyl-ACP + acyl carrier protein + Carbon dioxide  (cytoplasm)
   Genes: g.3277.peg.1793 and g.3277.peg.1752
   MetaNetX MNXR47564

52. 11-methyl-3-oxo-dodecanoyl-ACPNADP+ oxidoreductase, EC 1.1.1.100
   11-methyl-3-oxo-dodecanoyl-ACP + proton + Nicotinamide adenine dinucleotide phosphate - reduced <-> 11-methyl-3-hydroxy-dodecanoyl-ACP + Nicotinamide adenine dinucleotide phosphate  (cytoplasm)
   Genes: g.3277.peg.1959
   MetaNetX MNXR27671

53. 11-methyl-3-hydroxy-dodecanoyl-ACP hydro-lyase, EC 4.2.1.59
   11-methyl-3-hydroxy-dodecanoyl-ACP -> 11-methyl-trans-dodec-2-enoyl-ACP + Water  (cytoplasm)
   MetaNetX MNXR27672

54. 11-methyl-trans-dodec-2-enoyl-ACPNAD+ oxidoreductase (A-specific), EC 1.3.1.9
   11-methyl-trans-dodec-2-enoyl-ACP + proton + Nicotinamide adenine dinucleotide - reduced -> 11-methyl-dodecanoyl-ACP + Nicotinamide adenine dinucleotide  (cytoplasm)
   Genes: g.3277.peg.937 or g.3277.peg.601
   MetaNetX MNXR27716

55. 4-methyl-3-oxo-hexanoyl-ACPmalonyl-[acyl-carrier-protein] C-acyltransferase (decarboxylating), EC 2.3.1.41
   2-methylbutanoyl-ACP,2-methylbutyryl-ACP + proton + Malonyl-[acyl-carrier protein] -> 4-methyl-3-oxo-hexanoyl-ACP + acyl carrier protein + Carbon dioxide  (cytoplasm)
   Genes: g.3277.peg.1793 and g.3277.peg.1752
   MetaNetX MNXR47554

56. 4-methyl-3-oxo-hexanoyl-ACPNADP+ oxidoreductase, EC 1.1.1.100
   4-methyl-3-oxo-hexanoyl-ACP + proton + Nicotinamide adenine dinucleotide phosphate - reduced <-> 4-methyl-3-hydroxy-hexanoyl-ACP + Nicotinamide adenine dinucleotide phosphate  (cytoplasm)
   Genes: g.3277.peg.1959
   MetaNetX MNXR27634

57. 4-methyl-3-hydroxy-hexanoyl-ACP hydro-lyase, EC 4.2.1.59
   4-methyl-3-hydroxy-hexanoyl-ACP -> 4-methyl-trans-hex-2-enoyl-ACP + Water  (cytoplasm)
   MetaNetX MNXR27635

58. 4-methyl-trans-hex-2-enoyl-ACPNAD+ oxidoreductase (A-specific), EC 1.3.1.9
   4-methyl-trans-hex-2-enoyl-ACP + proton + Nicotinamide adenine dinucleotide - reduced -> 4-methyl-hexanoyl-ACP + Nicotinamide adenine dinucleotide  (cytoplasm)
   Genes: g.3277.peg.601 or g.3277.peg.937
   MetaNetX MNXR27707

59. 4-methyl-hexanoyl-ACPmalonyl-[acyl-carrier-protein] C-acyltransferase (decarboxylating), EC 2.3.1.41
   4-methyl-hexanoyl-ACP + proton + Malonyl-[acyl-carrier protein] -> 6-methyl-3-oxo-octanoyl-ACP + acyl carrier protein + Carbon dioxide  (cytoplasm)
   Genes: g.3277.peg.1752 and g.3277.peg.1793
   MetaNetX MNXR47555

60. 6-methyl-3-oxo-octanoyl-ACPNADP+ oxidoreductase, EC 1.1.1.100
   6-methyl-3-oxo-octanoyl-ACP + proton + Nicotinamide adenine dinucleotide phosphate - reduced <-> 6-methyl-3-hydroxy-octanoyl-ACP + Nicotinamide adenine dinucleotide phosphate  (cytoplasm)
   Genes: g.3277.peg.1959
   MetaNetX MNXR27638

61. 6-methyl-3-hydroxy-octanoyl-ACP hydro-lyase, EC 4.2.1.59
   6-methyl-3-hydroxy-octanoyl-ACP -> 6-methyl-trans-oct-2-enoyl-ACP + Water  (cytoplasm)
   MetaNetX MNXR27639

62. 6-methyl-trans-oct-2-enoyl-ACPNAD+ oxidoreductase (A-specific), EC 1.3.1.9
   6-methyl-trans-oct-2-enoyl-ACP + proton + Nicotinamide adenine dinucleotide - reduced -> 6-methyl-octanoyl-ACP + Nicotinamide adenine dinucleotide  (cytoplasm)
   Genes: g.3277.peg.937 or g.3277.peg.601
   MetaNetX MNXR27708

63. 6-methyl-octanoyl-ACPmalonyl-[acyl-carrier-protein] C-acyltransferase (decarboxylating), EC 2.3.1.41
   6-methyl-octanoyl-ACP + proton + Malonyl-[acyl-carrier protein] -> 8-methyl-3-oxo-decanoyl-ACP + acyl carrier protein + Carbon dioxide  (cytoplasm)
   Genes: g.3277.peg.1752 and g.3277.peg.1793
   MetaNetX MNXR47556

64. 8-methyl-3-oxo-decanoyl-ACPNADP+ oxidoreductase, EC 1.1.1.100
   8-methyl-3-oxo-decanoyl-ACP + proton + Nicotinamide adenine dinucleotide phosphate - reduced <-> 8-methyl-3-hydroxy-decanoyl-ACP + Nicotinamide adenine dinucleotide phosphate  (cytoplasm)
   Genes: g.3277.peg.1959
   MetaNetX MNXR27642

65. 8-methyl-3-hydroxy-decanoyl-ACP hydro-lyase, EC 4.2.1.59
   8-methyl-3-hydroxy-decanoyl-ACP -> 8-methyl-trans-dec-2-enoyl-ACP + Water  (cytoplasm)
   MetaNetX MNXR27643

66. 8-methyl-trans-dec-2-enoyl-ACPNAD+ oxidoreductase (A-specific), EC 1.3.1.9
   8-methyl-trans-dec-2-enoyl-ACP + proton + Nicotinamide adenine dinucleotide - reduced -> 8-methyl-decanoyl-ACP + Nicotinamide adenine dinucleotide  (cytoplasm)
   Genes: g.3277.peg.937 or g.3277.peg.601
   MetaNetX MNXR27709

67. 8-methyl-decanoyl-ACPmalonyl-[acyl-carrier-protein] C-acyltransferase (decarboxylating), EC 2.3.1.41
   8-methyl-decanoyl-ACP + proton + Malonyl-[acyl-carrier protein] -> 10-methyl-3-oxo-dodecanoyl-ACP + acyl carrier protein + Carbon dioxide  (cytoplasm)
   Genes: g.3277.peg.1793 and g.3277.peg.1752
   MetaNetX MNXR47557

68. 10-methyl-3-oxo-dodecanoyl-ACPNADP+ oxidoreductase, EC 1.1.1.100
   10-methyl-3-oxo-dodecanoyl-ACP + proton + Nicotinamide adenine dinucleotide phosphate - reduced <-> 10-methyl-3-hydroxy-dodecanoyl-ACP + Nicotinamide adenine dinucleotide phosphate  (cytoplasm)
   Genes: g.3277.peg.1959
   MetaNetX MNXR27646

69. 10-methyl-3-hydroxy-dodecanoyl-ACP hydro-lyase, EC 4.2.1.59
   10-methyl-3-hydroxy-dodecanoyl-ACP -> 10-methyl-trans-dodec-2-enoyl-ACP + Water  (cytoplasm)
   MetaNetX MNXR27647

70. 10-methyl-trans-dodec-2-enoyl-ACPNAD+ oxidoreductase (A-specific), EC 1.3.1.9
   10-methyl-trans-dodec-2-enoyl-ACP + proton + Nicotinamide adenine dinucleotide - reduced -> 10-methyl-dodecanoyl-ACP + Nicotinamide adenine dinucleotide  (cytoplasm)
   Genes: g.3277.peg.937 or g.3277.peg.601
   MetaNetX MNXR27710

71. 4-methyl-pentanoyl-ACPmalonyl-[acyl-carrier-protein] C-acyltransferase (decarboxylating), EC 2.3.1.41
   4-methyl-pentanoyl-ACP + proton + Malonyl-[acyl-carrier protein] -> 6-methyl-3-oxo-heptanoyl-ACP + acyl carrier protein + Carbon dioxide  (cytoplasm)
   Genes: g.3277.peg.1793 and g.3277.peg.1752
   MetaNetX MNXR47569

72. 6-methyl-3-oxo-heptanoyl-ACPNADP+ oxidoreductase, EC 1.1.1.100
   6-methyl-3-oxo-heptanoyl-ACP + proton + Nicotinamide adenine dinucleotide phosphate - reduced <-> 6-methyl-3-hydroxy-heptanoyl-ACP + Nicotinamide adenine dinucleotide phosphate  (cytoplasm)
   Genes: g.3277.peg.1959
   MetaNetX MNXR27688

73. 3-oxoacyl-[acyl-carrier-protein] synthase (n-C6:0), EC 2.3.1.41
   Butyryl-ACP (n-C4:0ACP) + proton + Malonyl-[acyl-carrier protein] -> 3-Oxohexanoyl-[acyl-carrier protein] + acyl carrier protein + Carbon dioxide  (cytoplasm)
   Genes: g.3277.peg.1752 and g.3277.peg.1793
   MetaNetX MNXR81385

74. 3-oxoacyl-[acyl-carrier-protein] reductase (n-C6:0), EC 1.1.1.100
   3-Oxohexanoyl-[acyl-carrier protein] + proton + Nicotinamide adenine dinucleotide phosphate - reduced <-> (R)-3-Hydroxyhexanoyl-[acyl-carrier protein] + Nicotinamide adenine dinucleotide phosphate  (cytoplasm)
   Genes: g.3277.peg.1959
   MetaNetX MNXR68190

75. 6-methyl-heptanoyl-ACPmalonyl-[acyl-carrier-protein] C-acyltransferase (decarboxylating), EC 2.3.1.41
   6-methyl-heptanoyl-ACP + proton + Malonyl-[acyl-carrier protein] -> 8-methyl-3-oxo-nonanoyl-ACP + acyl carrier protein + Carbon dioxide  (cytoplasm)
   Genes: g.3277.peg.1752 and g.3277.peg.1793
   MetaNetX MNXR47570

76. 8-methyl-3-oxo-nonanoyl-ACPNADP+ oxidoreductase, EC 1.1.1.100
   8-methyl-3-oxo-nonanoyl-ACP + proton + Nicotinamide adenine dinucleotide phosphate - reduced <-> 8-methyl-3-hydroxy-nonanoyl-ACP + Nicotinamide adenine dinucleotide phosphate  (cytoplasm)
   Genes: g.3277.peg.1959
   MetaNetX MNXR27692

77. 3-oxoacyl-[acyl-carrier-protein] synthase (n-C8:0), EC 2.3.1.41
   proton + Hexanoyl-ACP (n-C6:0ACP) + Malonyl-[acyl-carrier protein] -> 3-Oxooctanoyl-[acyl-carrier protein] + acyl carrier protein + Carbon dioxide  (cytoplasm)
   Genes: g.3277.peg.1793 and g.3277.peg.1752
   MetaNetX MNXR81386

78. 3-oxoacyl-[acyl-carrier-protein] reductase (n-C8:0), EC 1.1.1.100
   3-Oxooctanoyl-[acyl-carrier protein] + proton + Nicotinamide adenine dinucleotide phosphate - reduced <-> (R)-3-Hydroxyoctanoyl-[acyl-carrier protein] + Nicotinamide adenine dinucleotide phosphate  (cytoplasm)
   Genes: g.3277.peg.1959
   MetaNetX MNXR68191

79. 8-methyl-nonanoyl-ACPmalonyl-[acyl-carrier-protein] C-acyltransferase (decarboxylating), EC 2.3.1.41
   8-methyl-nonanoyl-ACP + proton + Malonyl-[acyl-carrier protein] -> 10-methyl-3-oxo-undecanoyl-ACP + acyl carrier protein + Carbon dioxide  (cytoplasm)
   Genes: g.3277.peg.1793 and g.3277.peg.1752
   MetaNetX MNXR47571

80. 10-methyl-3-oxo-undecanoyl-ACPNADP+ oxidoreductase, EC 1.1.1.100
   10-methyl-3-oxo-undecanoyl-ACP + proton + Nicotinamide adenine dinucleotide phosphate - reduced <-> 10-methyl-3-hydroxy-undecanoyl-ACP + Nicotinamide adenine dinucleotide phosphate  (cytoplasm)
   Genes: g.3277.peg.1959
   MetaNetX MNXR27696

81. beta-ketoacyl-ACP synthase, EC 2.3.1.41
   Acetyl-ACP + proton + Malonyl-[acyl-carrier protein] -> acyl carrier protein + Acetoacetyl-ACP + Carbon dioxide  (cytoplasm)
   Genes: g.3277.peg.1752 and g.3277.peg.1793
   MetaNetX MNXR83172

82. 3-oxoacyl-[acyl-carrier-protein] reductase (n-C4:0), EC 1.1.1.100
   Acetoacetyl-ACP + proton + Nicotinamide adenine dinucleotide phosphate - reduced <-> (3R)-3-Hydroxyacyl-[acyl-carrier protein] + Nicotinamide adenine dinucleotide phosphate  (cytoplasm)
   Genes: g.3277.peg.1959
   MetaNetX MNXR74285

83. 10-methyl-trans-undec-2-enoyl-ACPNAD+ oxidoreductase (A-specific), EC 1.3.1.9
   10-methyl-trans-undec-2-enoyl-ACP + proton + Nicotinamide adenine dinucleotide - reduced -> 10-methyl-undecanoyl-ACP + Nicotinamide adenine dinucleotide  (cytoplasm)
   Genes: g.3277.peg.937 or g.3277.peg.601
   MetaNetX MNXR27722

84. enoyl-[acyl-carrier-protein] reductase (NADH) (n-C12:0), EC 1.3.1.9
   proton + Nicotinamide adenine dinucleotide - reduced + trans-Dodec-2-enoyl-[acyl-carrier protein] -> Dodecanoyl-ACP (n-C12:0ACP) + Nicotinamide adenine dinucleotide  (cytoplasm)
   Genes: g.3277.peg.937 or g.3277.peg.601
   MetaNetX MNXR68770

85. enoyl-[acyl-carrier-protein] reductase (NADH) (n-C12:1), EC 1.3.1.9
   proton + Nicotinamide adenine dinucleotide - reduced + trans-3-cis-5-dodecenoyl-[acyl-carrier protein] -> cis-dodec-5-enoyl-[acyl-carrier protein] (n-C12:1) + Nicotinamide adenine dinucleotide  (cytoplasm)

86. 12-methyl-trans-tridec-2-enoyl-ACPNAD+ oxidoreductase (A-specific), EC 1.3.1.9
   12-methyl-trans-tridec-2-enoyl-ACP + proton + Nicotinamide adenine dinucleotide - reduced -> 12-methyl-tridecanoyl-ACP + Nicotinamide adenine dinucleotide  (cytoplasm)
   Genes: g.3277.peg.937 or g.3277.peg.601
   MetaNetX MNXR27723

87. enoyl-[acyl-carrier-protein] reductase (NADH) (n-C14:0), EC 1.3.1.9
   proton + Nicotinamide adenine dinucleotide - reduced + trans-Tetradec-2-enoyl-[acyl-carrier protein] -> Myristoyl-ACP (n-C14:0ACP) + Nicotinamide adenine dinucleotide  (cytoplasm)
   Genes: g.3277.peg.937 or g.3277.peg.601
   MetaNetX MNXR68773

88. 14-methyl-trans-pentadec-2-enoyl-ACPNAD+ oxidoreductase (A-specific), EC 1.3.1.9
   14-methyl-trans-pentadec-2-enoyl-ACP + proton + Nicotinamide adenine dinucleotide - reduced -> 14-methyl-pentadecanoyl-ACP + Nicotinamide adenine dinucleotide  (cytoplasm)
   Genes: g.3277.peg.937 or g.3277.peg.601
   MetaNetX MNXR27724

89. enoyl-[acyl-carrier-protein] reductase (NADH) (n-C16:0), EC 1.3.1.9
   proton + Nicotinamide adenine dinucleotide - reduced + trans-Hexadec-2-enoyl-[acyl-carrier protein] -> Nicotinamide adenine dinucleotide + Palmitoyl-ACP (n-C16:0ACP)  (cytoplasm)
   Genes: g.3277.peg.937 or g.3277.peg.601
   MetaNetX MNXR74372

90. enoyl-[acyl-carrier-protein] reductase (NADH) (n-C18:0), EC 1.3.1.9
   proton + Nicotinamide adenine dinucleotide - reduced + trans-octadec-2-enoyl-[acyl-carrier protein] -> Nicotinamide adenine dinucleotide + Octadecanoyl-ACP (n-C18:0ACP)  (cytoplasm)
   Genes: g.3277.peg.601 or g.3277.peg.937
   MetaNetX MNXR27738

91. enoyl-[acyl-carrier-protein] reductase (NADH) (n-C4:0), EC 1.3.1.9
   But-2-enoyl-[acyl-carrier protein] + proton + Nicotinamide adenine dinucleotide - reduced -> Butyryl-ACP (n-C4:0ACP) + Nicotinamide adenine dinucleotide  (cytoplasm)
   Genes: g.3277.peg.937 or g.3277.peg.601

92. 4-methyl-trans-pent-2-enoyl-ACPNAD+ oxidoreductase (A-specific), EC 1.3.1.9
   4-methyl-trans-pent-2-enoyl-ACP + proton + Nicotinamide adenine dinucleotide - reduced -> 4-methyl-pentanoyl-ACP + Nicotinamide adenine dinucleotide  (cytoplasm)
   Genes: g.3277.peg.601 or g.3277.peg.937
   MetaNetX MNXR27719

93. enoyl-[acyl-carrier-protein] reductase (NADH) (n-C6:0), EC 1.3.1.9
   proton + Nicotinamide adenine dinucleotide - reduced + trans-Hex-2-enoyl-[acyl-carrier protein] -> Hexanoyl-ACP (n-C6:0ACP) + Nicotinamide adenine dinucleotide  (cytoplasm)
   Genes: g.3277.peg.601 or g.3277.peg.937
   MetaNetX MNXR68780

94. 6-methyl-trans-hept-2-enoyl-ACPNAD+ oxidoreductase (A-specific), EC 1.3.1.9
   6-methyl-trans-hept-2-enoyl-ACP + proton + Nicotinamide adenine dinucleotide - reduced -> 6-methyl-heptanoyl-ACP + Nicotinamide adenine dinucleotide  (cytoplasm)
   Genes: g.3277.peg.601 or g.3277.peg.937
   MetaNetX MNXR27720

95. enoyl-[acyl-carrier-protein] reductase (NADH) (n-C8:0), EC 1.3.1.9
   proton + Nicotinamide adenine dinucleotide - reduced + trans-Oct-2-enoyl-[acyl-carrier protein] -> Nicotinamide adenine dinucleotide + Octanoyl-ACP (n-C8:0ACP)  (cytoplasm)
   Genes: g.3277.peg.601 or g.3277.peg.937
   MetaNetX MNXR68782

96. 8-methyl-trans-non-2-enoyl-ACPNAD+ oxidoreductase (A-specific), EC 1.3.1.9
   8-methyl-trans-non-2-enoyl-ACP + proton + Nicotinamide adenine dinucleotide - reduced -> 8-methyl-nonanoyl-ACP + Nicotinamide adenine dinucleotide  (cytoplasm)
   Genes: g.3277.peg.601 or g.3277.peg.937
   MetaNetX MNXR27721

97. 3-hydroxyacyl-CoA dehydratase (3-hydroxybutanoyl-CoA), EC 4.2.1.17
   (S)-3-hydroxybutanoyl-CoA(4-) <-> crotonoyl-CoA(4-) + Water  (cytoplasm)
   Genes: g.3277.peg.1547
   MetaNetX MNXR1863

98. 3-hydroxyacyl-CoA dehydratase (3-hydroxyisobutyryl-CoA), EC 4.2.1.17
   2-Methylprop-2-enoyl-CoA + Water -> (S)-3-Hydroxyisobutyryl-CoA  (cytoplasm)
   Genes: g.3277.peg.1547
   MetaNetX MNXR32870

99. 3-hydroxyacyl-CoA dehydratase (3-hydroxyoctanoyl-CoA), EC 4.2.1.17
   (S)-3-Hydroxyoctanoyl-CoA <-> Water + trans-Oct-2-enoyl-CoA  (cytoplasm)
   Genes: g.3277.peg.1547
   MetaNetX MNXR1867

100. 3-hydroxyacyl-CoA dehydratase (3-hydroxydecanoyl-CoA), EC 4.2.1.17
   (S)-3-Hydroxydecanoyl-CoA <-> trans-Dec-2-enoyl-CoA + Water  (cytoplasm)
   Genes: g.3277.peg.1547
   MetaNetX MNXR1868

101. 3-hydroxyacyl-CoA dehydratase (3-hydroxydodecanoyl-CoA), EC 4.2.1.17
   (S)-3-Hydroxydodecanoyl-CoA <-> trans-Dodec-2-enoyl-CoA + Water  (cytoplasm)
   Genes: g.3277.peg.1547
   MetaNetX MNXR1869

102. 3-hydroxyacyl-CoA dehydratase (3-hydroxytetradecanoyl-CoA), EC 4.2.1.17
   (S)-3-Hydroxytetradecanoyl-CoA <-> Water + trans-Tetradec-2-enoyl-CoA  (cytoplasm)
   Genes: g.3277.peg.1547
   MetaNetX MNXR1870

103. 3-hydroxyacyl-CoA dehydratase (3-hydroxyhexadecanoyl-CoA), EC 4.2.1.17
   (S)-3-Hydroxyhexadecanoyl-CoA <-> Water + trans-Hexadec-2-enoyl-CoA  (cytoplasm)
   Genes: g.3277.peg.1547
   MetaNetX MNXR1871

104. 2-Methylprop-2-enoyl-CoA (2-Methylbut-2-enoyl-CoA), EC 4.2.1.17
   2-methylcrotonoyl-CoA(4-) + Water <-> (2S,3S)-3-hydroxy-2-methylbutanoyl-CoA(4-)  (cytoplasm)
   Genes: g.3277.peg.1547
   MetaNetX MNXR1873

105. fatty-acid--CoA ligase (tetradecanoate)
   ATP + Coenzyme A + tetradecanoate (n-C14:0) <-> AMP + Diphosphate + Tetradecanoyl-CoA (n-C14:0CoA)  (cytoplasm)
   Genes: g.3277.peg.2345 or g.3277.peg.1532 or g.3277.peg.744 or g.3277.peg.1250 or g.3277.peg.2140
   MetaNetX MNXR99145

106. C160 Fatty Acid Activation, EC 6.2.1.3
   ATP + Coenzyme A + Hexadecanoate (n-C16:0) -> AMP + Palmitoyl-CoA (n-C16:0CoA) + Diphosphate  (cytoplasm)
   Genes: g.3277.peg.2140 or g.3277.peg.1250 or g.3277.peg.744 or g.3277.peg.1532 or g.3277.peg.2345

107. Fatty-Acid- Coenzyme A Ligase (Hexadecenoate)
   ATP + Coenzyme A + Hexadecenoate (n-C16:1) <-> AMP + Hexadecenoyl-CoA (n-C16:1CoA) + Diphosphate  (cytoplasm)
   Genes: g.3277.peg.2140 or g.3277.peg.1250 or g.3277.peg.744 or g.3277.peg.1532 or g.3277.peg.2345
   MetaNetX MNXR99156

108. C180 Fatty Acid Activation, EC 6.2.1.3
   ATP + Coenzyme A + octadecanoate (n-C18:0) -> AMP + Diphosphate + Stearoyl-CoA (n-C18:0CoA)  (cytoplasm)
   Genes: g.3277.peg.1532 or g.3277.peg.744 or g.3277.peg.2345 or g.3277.peg.2140 or g.3277.peg.1250

109. C181 Fatty Acid Activation, EC 6.2.1.3
   ATP + Coenzyme A + octadecenoate (n-C18:1) -> AMP + Octadecenoyl-CoA (n-C18:1CoA) + Diphosphate  (cytoplasm)
   Genes: g.3277.peg.744 or g.3277.peg.1532 or g.3277.peg.2345 or g.3277.peg.1250 or g.3277.peg.2140

110. fatty-acid--CoA ligase (ANTEISO15), EC 6.2.1.3
   ATP + Coenzyme A + Fatty acid (Anteiso-C15:0) <-> fa4coa,Anteiso-C15:0 CoA Anteisopentadecanoyl-CoA + AMP + Diphosphate  (cytoplasm)
   Genes: g.3277.peg.744 or g.3277.peg.1532 or g.3277.peg.2345 or g.3277.peg.2140 or g.3277.peg.1250
   MetaNetX MNXR27602

111. fatty-acid--CoA ligase (ANTEISO17), EC 6.2.1.3
   ATP + Coenzyme A + Fatty acid (Anteiso-C17:0) <-> fa12coa,Anteiso-C17:0 CoA Anteisoheptadecanoyl-CoA + AMP + Diphosphate  (cytoplasm)
   Genes: g.3277.peg.2140 or g.3277.peg.1250 or g.3277.peg.2345 or g.3277.peg.1532 or g.3277.peg.744
   MetaNetX MNXR27605

112. fatty-acid--CoA ligase (ISO14), EC 6.2.1.3
   ATP + Coenzyme A + Fatty acid (Iso-C14:0) <-> AMP + fa1coa,Iso-C14:0 CoA Isotetradecanoyl-CoA + Diphosphate  (cytoplasm)
   Genes: g.3277.peg.1532 or g.3277.peg.2345 or g.3277.peg.744 or g.3277.peg.1250 or g.3277.peg.2140
   MetaNetX MNXR27601

113. fatty-acid--CoA ligase (ISO15), EC 6.2.1.3
   ATP + Coenzyme A + Fatty acid (Iso-C15:0) <-> AMP + fa3coa,Iso-C15:0 CoA Isopentadecanoyl-CoA + Diphosphate  (cytoplasm)
   Genes: g.3277.peg.1250 or g.3277.peg.2140 or g.3277.peg.1532 or g.3277.peg.744 or g.3277.peg.2345
   MetaNetX MNXR27603

114. fatty-acid--CoA ligase (ISO16), EC 6.2.1.3
   ATP + Coenzyme A + Fatty acid (iso-C16:0) <-> AMP + fa6coa,Iso-C16:0 CoA Isohexadecanoyl-CoA + Diphosphate  (cytoplasm)
   Genes: g.3277.peg.1250 or g.3277.peg.2140 or g.3277.peg.1532 or g.3277.peg.2345 or g.3277.peg.744
   MetaNetX MNXR27604

115. fatty-acid--CoA ligase (ISO17), EC 6.2.1.3
   ATP + Coenzyme A + Fatty acid (Iso-C17:0) <-> AMP + fa11coa, Iso-C17:0 CoA Isoheptadecanoyl-CoA + Diphosphate  (cytoplasm)
   Genes: g.3277.peg.1532 or g.3277.peg.744 or g.3277.peg.2345 or g.3277.peg.1250 or g.3277.peg.2140
   MetaNetX MNXR27606

Subsystem: Fatty acid synthesis